# Tp3g08740 targets

Organism: Thellungiella parvula
Source: PlantRegMap
Method: promoter scan with the factor's binding motif, no further support

Genes with the motif in their promoter (163):
Tp1g01720, Tp1g01730, Tp1g01940, Tp1g04090, Tp1g04380, Tp1g05100, Tp1g05480, Tp1g06240, Tp1g08030, Tp1g09700, Tp1g09710, Tp1g09820, Tp1g09940, Tp1g10060, Tp1g12460, Tp1g17590, Tp1g19410, Tp1g20400, Tp1g21020, Tp1g21960, Tp1g22990, Tp1g23100, Tp1g23580, Tp1g23640, Tp1g24950,
Tp1g25180, Tp1g26240, Tp1g26310, Tp1g26320, Tp1g26940, Tp1g27620, Tp1g34460, Tp1g36620, Tp1g36740, Tp1g37700, Tp1g38100, Tp1g41190, Tp2g00610, Tp2g02010, Tp2g04400, Tp2g05600, Tp2g06210, Tp2g08500, Tp2g09710, Tp2g10130, Tp2g10450, Tp2g11420, Tp2g13620, Tp2g15840, Tp2g17230,
Tp2g18370, Tp2g23440, Tp2g24710, Tp2g26470, Tp2g27170, Tp2g27290, Tp2g27640, Tp3g00060, Tp3g00070, Tp3g02300, Tp3g04360, Tp3g05340, Tp3g06020, Tp3g06510, Tp3g06730, Tp3g08660, Tp3g08990, Tp3g09560, Tp3g09620, Tp3g10440, Tp3g14470, Tp3g17320, Tp3g19180, Tp3g26130, Tp3g27720,
Tp3g28330, Tp3g33600, Tp4g02750, Tp4g07550, Tp4g10590, Tp4g11900, Tp4g11920, Tp4g12130, Tp4g12710, Tp4g12950, Tp4g16550, Tp4g16650, Tp4g17610, Tp4g23600, Tp4g24870, Tp4g25010, Tp4g25680, Tp4g27000, Tp5g03840, Tp5g05650, Tp5g05870, Tp5g05900, Tp5g07460, Tp5g09080, Tp5g09110,
Tp5g09280, Tp5g09600, Tp5g12610, Tp5g14900, Tp5g17220, Tp5g24380, Tp5g26310, Tp5g27190, Tp5g29060, Tp5g30450, Tp6g00450, Tp6g03090, Tp6g03240, Tp6g05510, Tp6g05550, Tp6g12360, Tp6g12470, Tp6g12560, Tp6g13020, Tp6g13450, Tp6g13490, Tp6g20250, Tp6g21300, Tp6g22940, Tp6g24820,
Tp6g29470, Tp6g30640, Tp6g30650, Tp6g30840, Tp6g30860, Tp6g35530, Tp6g36140, Tp6g36860, Tp6g37830, Tp6g37930, Tp6g38690, Tp6g38810, Tp7g04400, Tp7g06570, Tp7g10910, Tp7g15010, Tp7g15030, Tp7g16080, Tp7g18320, Tp7g21030, Tp7g21730, Tp7g22230, Tp7g23770, Tp7g23870, Tp7g25320,
Tp7g25370, Tp7g25650, Tp7g25660, Tp7g25830, Tp7g26360, Tp7g29910, Tp7g29920, Tp7g30740, Tp7g32230, Tp7g32590, Tp7g32990, Tp7g36080, Tp7g37240
